RNA degradation - Candidatus Methylospira mobilis
KEGG pathway mmob03018
Organism: Candidatus Methylospira mobilis (Prokaryotes > Bacteria > other Gammaproteobacteria > Methylospira)
The steps and any description are KEGG's general ones. This genome's genes are matched to them by orthology.
Class: Genetic Information Processing > Folding, sorting and degradation

The correct processing, quality control and turnover of cellular RNA molecules are critical to many aspects in the expression of genetic information. In eukaryotes, two major pathways of mRNA decay exist and both pathways are initiated by poly(A) shortening of the mRNA. In the 5' to 3' pathway, this is followed by decapping which then permits the 5' to 3' exonucleolytic degradation of transcripts. In the 3' to 5' pathway, the exosome, a large multisubunit complex, plays a key role. The exosome exists in archaeal cells, too. In bacteria, endoribonuclease E, a key enzyme involved in RNA decay and processing, organizes a protein complex called degradosome. RNase E or R interacts with the phosphate-dependent exoribonuclease polynucleotide phosphorylase, DEAD-box helicases, and additional factors in the RNA-degrading complex.

## Genes
F6R98_16570: RNA pyrophosphohydrolase [K08311; EC 3.6.1.-]
F6R98_17495: Rne/Rng family ribonuclease [K08300; EC 3.1.26.12]
F6R98_16530: phosphopyruvate hydratase [K01689; EC 4.2.1.11]
pnp (F6R98_12650): polyribonucleotide nucleotidyltransferase [K00962; EC 2.7.7.8]
F6R98_09540: DEAD/DEAH box helicase [K11927; EC 5.6.2.7]
F6R98_06030: ribonuclease R [K12573; EC 3.1.13.1]
F6R98_15375: DEAD/DEAH box helicase [K05592; EC 5.6.2.7]
recQ (F6R98_12490): DNA helicase RecQ [K03654; EC 5.6.2.4]
rho (F6R98_14735): transcription termination factor Rho [K03628]
dnaK (F6R98_08240): molecular chaperone DnaK [K04043]
groL (F6R98_13140): chaperonin GroEL [K04077; EC 5.6.1.7]
groL (F6R98_05925): chaperonin GroEL [K04077; EC 5.6.1.7]
F6R98_10880: molecular chaperone GroEL [K04077; EC 5.6.1.7]
hfq (F6R98_10085): RNA chaperone Hfq [K03666]
ppk1 (F6R98_03775): polyphosphate kinase 1 [K00937; EC 2.7.4.1]
ppk2 (F6R98_03425): polyphosphate kinase 2 [K22468; EC 2.7.4.34]
pcnB (F6R98_01450): polynucleotide adenylyltransferase PcnB [K00970; EC 2.7.7.19]
